Organism: Salvia bowleyana
Source: MapMan bin assignment (PLAZA 5.0)

Large subunit beta (1):
SalBow3G0200

Medium subunit mu (1):
SalBow7G4672

Small subunit sigma (1):
SalBow3G1791

MapMan bin: Vesicle trafficking > post-Golgi trafficking > clathrin coated vesicle (CCV) machinery > AP-3 cargo adaptor complex
Identifier: 22.3.1.4
Parent bin: Vesicle trafficking > post-Golgi trafficking > clathrin coated vesicle (CCV) machinery
Child terms with annotated genes: Vesicle trafficking > post-Golgi trafficking > clathrin coated vesicle (CCV) machinery > AP-3 cargo adaptor complex > large subunit beta (AP3B) (1); Vesicle trafficking > post-Golgi trafficking > clathrin coated vesicle (CCV) machinery > AP-3 cargo adaptor complex > medium subunit mu (AP3M) (1); Vesicle trafficking > post-Golgi trafficking > clathrin coated vesicle (CCV) machinery > AP-3 cargo adaptor complex > small subunit sigma (AP3S) (1)
